# Endocytosis - Manduca sexta (tobacco hornworm)
KEGG pathway msex04144
Organism: Manduca sexta (tobacco hornworm) (Eukaryotes > Animals > Insects > Lepidoptera)
Genes are placed on KEGG's reference pathway by orthology. The organism may not use every step.
Class: Cellular Processes > Transport and catabolism

## Interactions and regulation (reference wiring, genes placed by orthology)
  babo phosphorylates Smox.
  The complex of EndoA + Cbl binds Egfr/torso/115452173 [IGF1R].
  The complex of lqf + Eps-15 binds Egfr/torso/115452173 [IGF1R].
  Cbl group (Cbl, Nedd4, elgi, Smurf, Su(dx), 115445919 [MDM2], 115451152 [TRAF6], 119190168 [TRAF6]) ubiquitinates Egfr/torso/115452173 [IGF1R].
  Src64B phosphorylates 115440794 [CAV3].
  Vps45 binds Rbsn-5.
  Rbsn-5 binds Past1.
  Past1 binds Rip11.
  Rip11 binds Rab11.
  Vps60 binds Vps4.
  Vps4 binds Vta1.
  115453751 [CHMP7] binds shrb.
  shrb binds ALiX.
  Chmp1 binds the complex of Vps4 + Vta1 and Vps2/CHMP2B/115440094 [CHMP2B].
  Hrs binds Stam.
  Mvb12 binds ALiX.

## Genes
  Arf51F (115441495): ADP-ribosylation factor 6 [K07941]
  115440301: uncharacterized protein LOC115440301 isoform X1 [K00889; EC 2.7.1.68]
  Pld (115454408): LOW QUALITY PROTEIN: phospholipase D2 [K01115; EC 3.1.4.4]
  shi (115453546): dynamin isoform X1 [K01528; EC 3.6.5.5]
  Chc (115443281): clathrin heavy chain [K04646]
  AP-2alpha (115456113): AP-2 complex subunit alpha [K11824]
  AP-2mu (115447486): AP-2 complex subunit mu [K11826]
  AP-2sigma (115450304): AP-2 complex subunit sigma [K11827]
  babo (115455733): TGF-beta receptor type-1 isoform X1 [K04674; EC 2.7.11.30]
  Smox (115449248): mothers against decapentaplegic homolog 3 [K23605]
  Egfr (115455774): epidermal growth factor receptor isoform X1 [K04361; EC 2.7.10.1]
  torso (115446494): tyrosine-protein kinase receptor torso [K05094; EC 2.7.10.1]
  115452173: insulin-like growth factor 1 receptor [K05087; EC 2.7.10.1]
  Cbl (115454290): E3 ubiquitin-protein ligase CBL-B-B isoform X1 [K04707; EC 2.3.2.27]
  EndoA (115440065): endophilin-A isoform X1 [K11247]
  Amph (115443532): myc box-dependent-interacting protein 1 isoform X1 [K12562]
  lqf (115448747): epsin-2 isoform X1 [K12471]
  Eps-15 (115447226): epidermal growth factor receptor substrate 15-like 1 [K12472]
  Nedd4 (115451061): E3 ubiquitin-protein ligase Nedd-4 isoform X1 [K10591; EC 2.3.2.26]
  115445919: E3 ubiquitin-protein ligase Mdm2 isoform X1 [K06643; EC 2.3.2.27]
  115451152: TNF receptor-associated factor 6 isoform X1 [K03175; EC 2.3.2.27]
  119190168: LOW QUALITY PROTEIN: TNF receptor-associated factor 6-like [K03175; EC 2.3.2.27]
  elgi (115447514): E3 ubiquitin-protein ligase NRDP1 isoform X1 [K11981; EC 2.3.2.27]
  Smurf (115446319): E3 ubiquitin-protein ligase SMURF2 [K04678; EC 2.3.2.26]
  Su(dx) (115441025): E3 ubiquitin-protein ligase Su(dx) [K05633; EC 2.3.2.26]
  115453141: low density lipoprotein receptor adapter protein 1 isoform X1 [K12474]
  Dab (115447587): protein disabled isoform X1 [K12475]
  Gprk1 (115447635): G protein-coupled receptor kinase 1 isoform X1 [K00910; EC 2.7.11.15]
  Gprk2 (115447089): G protein-coupled receptor kinase 2 isoform X1 [K08291; EC 2.7.11.16]
  115453711: arrestin homolog [K04439]
  krz (115441488): beta-arrestin-1 [K04439]
  Arp2 (115450516): actin-related protein 2 [K17260]
  Arp3 (115444727): actin-related protein 3 [K18584]
  Arpc1 (115448190): actin-related protein 2/3 complex subunit 1A-B [K05757]
  Arpc2 (115444369): actin-related protein 2/3 complex subunit 2 [K05758]
  119188566: actin-related protein 2/3 complex subunit 3-like [K05756]
  115452521: actin-related protein 2/3 complex subunit 3 [K05756]
  Arpc4 (115443283): actin-related protein 2/3 complex subunit 4 [K05755]
  Arpc5 (115446011): actin-related protein 2/3 complex subunit 5-B [K05754]
  115449081: heat shock protein 68 [K03283]
  119191670: heat shock protein 68-like [K03283]
  115440188: LOW QUALITY PROTEIN: heat shock protein 68 [K03283]
  115450484: heat shock protein 68 [K03283]
  115451277: heat shock protein 68-like [K03283]
  115452599: heat shock protein 68 [K03283]
  115453569: heat shock protein 68 [K03283]
  119189356: heat shock protein 68-like [K03283]
  Hsc70-4 (115446300): heat shock 70 kDa protein cognate 4 [K03283]
  Strump (115439972): WASH complex subunit 5 [K18464]
  FAM21 (115456172): WASH complex subunit 2 [K18462]
  wash (115446468): WASH complex subunit 1 [K18461]
  CCDC53 (115450817): WASH complex subunit 3 [K18463]
  cpa (115452844): F-actin-capping protein subunit alpha [K10364]
  cpb (115455372): F-actin-capping protein subunit beta [K10365]
  Vps29 (115448445): vacuolar protein sorting-associated protein 29 [K18467]
  Vps26 (115450873): vacuolar protein sorting-associated protein 26B-like [K18466]
  Vps35 (115445882): vacuolar protein sorting-associated protein 35 isoform X1 [K18468]
  Snx3 (115442053): sorting nexin-12 [K17918]
  115448211: STAM-binding protein-like A [K11866; EC 3.4.19.12]
  Rab7 (115441837): ras-related protein Rab-7a [K07897; EC 3.6.5.2]
  Hrs (115446323): hepatocyte growth factor-regulated tyrosine kinase substrate isoform X1 [K12182]
  Stam (115448495): LOW QUALITY PROTEIN: signal transducing adapter molecule 1 [K04705]
  TSG101 (115446497): tumor susceptibility gene 101 protein [K12183]
  Mvb12 (115451698): uncharacterized protein LOC115451698 [K12186]
  Vps28 (115456030): vacuolar protein sorting-associated protein 28 homolog [K12184]
  115453408: vacuolar protein sorting-associated protein 37A [K12185]
  Vps37B (115455629): vacuolar protein sorting-associated protein 37B [K12185]
  lsn (115449672): vacuolar-sorting protein SNF8 [K12188]
  Vps36 (115442647): vacuolar protein-sorting-associated protein 36 [K12190]
  Vps20 (115443576): charged multivesicular body protein 6-A [K12195]
  shrb (115452512): charged multivesicular body protein 4b [K12194]
  Vps24 (115444272): charged multivesicular body protein 3 [K12193]
  Vps2 (115442467): charged multivesicular body protein 2a [K12191]
  115440094: LOW QUALITY PROTEIN: charged multivesicular body protein 2b [K12192]
  CHMP2B (119189343): charged multivesicular body protein 2b-like [K12192]
  115453751: charged multivesicular body protein 7 [K15053]
  Vps4 (115444289): vacuolar protein sorting-associated protein 4B [K12196]
  Vta1 (115447504): vacuolar protein sorting-associated protein VTA1 homolog [K12199]
  Chmp1 (115452436): charged multivesicular body protein 1b [K12197]
  Vps60 (115446880): charged multivesicular body protein 5 [K12198]
  Ist1 (115454171): IST1 homolog isoform X1 [K19476]
  ALiX (115442257): programmed cell death 6-interacting protein [K12200]
  115452423: maspardin [K19367]
  Snx1 (115448502): sorting nexin-2 [K17917]
  Snx6 (115449536): sorting nexin-32 [K17920]
  Src64B (115443804): tyrosine-protein kinase Src64B isoform X1 [K05704; EC 2.7.10.2]
  Rho1 (115444587): ras-like GTP-binding protein Rho1 isoform X1 [K04513]
  115440794: caveolin-3 [K12959]
  Rab5 (115445321): ras-related protein Rab-5B [K07888]
  Rbsn-5 (115443086): rabenosyn-5 [K12481]
  115444402: RUN and FYVE domain-containing protein 2 isoform X1 [K12482]
  Past1 (115440927): LOW QUALITY PROTEIN: EH domain-containing protein 3 [K12483]
  Vps45 (115455716): vacuolar protein sorting-associated protein 45 [K12479]
  115451197: sorting nexin-4 [K17919]
  115451356: ras-related protein Rab-10 [K07903]
  Rab10 (119189385): ras-related protein Rab-10-like [K07903]
  Rab8 (115448337): ras-related protein Rab-8A isoform X3 [K07901]
  Rab35 (115443277): ras-related protein Rab-35 [K07876]
  Rab11 (115451323): ras-related protein Rab-11A [K07904]
  Rip11 (115444967): rab11 family-interacting protein 2 [K12484]
  Khc (115443166): kinesin heavy chain [K10396; EC 5.6.1.3]
  nuf (115439955): rab11 family-interacting protein 4 isoform X1 [K12485]
  baz (115454150): partitioning defective 3 homolog B isoform X1 [K04237]
  par-6 (115454197): partitioning defective 6 homolog beta [K06093]
  aPKC (115441916): atypical protein kinase C isoform X1 [K06069; EC 2.7.11.13]
  Cdc42 (115444866): cdc42 homolog [K04393]
  115442997: stromal membrane-associated protein 1 [K12486]
  Git (115442594): ARF GTPase-activating protein GIT2 [K12487]
  Asap (115441670): arfGAP with SH3 domain, ANK repeat and PH domain-containing protein [K12488]
  CenB1A (115456191): arf-GAP with coiled-coil, ANK repeat and PH domain-containing protein 2 [K12489]
  CenG1A (115440662): centaurin-gamma-1A [K12491]
  ArfGAP1 (115440546): ADP-ribosylation factor GTPase-activating protein 1 isoform X1 [K12492]
  ArfGAP3 (115442471): ADP-ribosylation factor GTPase-activating protein 2 isoform X1 [K12493]
  Efa6 (115448202): PH and SEC7 domain-containing protein isoform X1 [K12494]
  siz (115456051): LOW QUALITY PROTEIN: IQ motif and SEC7 domain-containing protein 2 [K12495]
  step (115446321): cytohesin-1 isoform X1 [K18441]
  Sec71 (115448189): brefeldin A-inhibited guanine nucleotide-exchange protein 1 isoform X1 [K18442]
  garz (115451964): Golgi-specific brefeldin A-resistance guanine nucleotide exchange factor 1 isoform X1 [K18443]
  119192235: ADP-ribosylation factor 1-like [K07937]
  Arf79F (115456095): ADP-ribosylation factor 1 [K07937]
  Arf102F (115455858): ADP-ribosylation factor 2 [K07939]
